GMP biosynthesis via salvage pathway in Yoonia litorea

Class: Purine metabolism. Proteins placed by automatic annotation (unreviewed entries).

Sub-pathway: GMP from guanine
Step 1 of 1: hypoxanthine phosphoribosyltransferase (EC 2.4.2.8); xanthine phosphoribosyltransferase (EC 2.4.2.22). Genes: gpt (SAMN05444714_1440, A0A1I6MAB0)
  IMP + diphosphate = hypoxanthine + 5-phospho-alpha-D-ribose 1-diphosphate [RHEA:17973]
  GMP + diphosphate = guanine + 5-phospho-alpha-D-ribose 1-diphosphate [RHEA:25424]
  XMP + diphosphate = xanthine + 5-phospho-alpha-D-ribose 1-diphosphate [RHEA:10800]
